Organism: Triticum aestivum
Source: MapMan bin assignment (PLAZA 5.0)

Genes assigned to this bin (15):
LOC123044359, LOC123051575, LOC123088141, LOC123089627, LOC123093503, LOC123098781, LOC123099085, LOC123108447, LOC123119461, LOC123127535, LOC123129067, LOC123139948, LOC123146236, LOC123168726, LOC123180948

MapMan bin: Solute transport > carrier-mediated transport > IT superfamily > putative silicon efflux transporter (LSI2)
Identifier: 24.2.7.2
Parent bin: Solute transport > carrier-mediated transport > IT superfamily
